Organism: Aequorivita sublithincola DSM 14238. Proteins placed by automatic annotation (unreviewed entries).

Sub-pathway: heme O from protoheme
Step 1 of 1: heme o synthase (EC 2.5.1.141). Genes: ctaB (Aeqsu_0879, I3YTR4)
  heme b + (2E,6E)-farnesyl diphosphate + H2O = Fe(II)-heme o + diphosphate [RHEA:28070]

Pathway: heme O biosynthesis (porphyrin-containing compound metabolism) in Aequorivita sublithincola DSM 14238.
